One subsystem of EMBL GEMs Actinokineospora inagensis DSM 44258, a genome-scale metabolic model of Actinokineospora inagensis DSM 44258: 3 reactions and 4 genes.
The model file names no subsystems; reactions are grouped by the subsystem or pathway that their identifiers have in BiGG, VMH, KEGG or MetaCyc, so a group may be only a fragment of its pathway.

- H2O + Acetamide -> Acetate + Ammonium in the cytosol. Amidase (EC 3.5.1.4), encoded by WP_026421475.1.
- Choline + NAD+ -> Betaine aldehyde + H+ + NADH in the cytosol. Choline dehydrogenase (EC 1.1.1.1), encoded by WP_026421953.1 or WP_035306295.1.
- D-Alanine + H2O + O2 -> Hydrogen peroxide + Ammonium + Pyruvate in the cytosol. D amino acid oxidase (EC 1.4.3.3), encoded by WP_035304700.1.

Subsystem: Other Amino Acid Metabolism